Organism: Marchantia polymorpha
Source: MapMan bin assignment (PLAZA 5.0)

Genes assigned to this bin (1):
- Mapoly0029s0012

MapMan bin: RNA processing > pre-mRNA splicing > spliceosome assembly and disassembly > RNA helicase activities > RNA helicase (Sub2)
Identifier: 16.2.7.1.1
Parent bin: RNA processing > pre-mRNA splicing > spliceosome assembly and disassembly > RNA helicase activities
